Purine and Pyrimidine Biosynthesis in Rhodopseudomonas palustris BAL398
Subsystem of EMBL GEMs Rhodopseudomonas palustris BAL398, a genome-scale metabolic model of Rhodopseudomonas palustris BAL398. It holds 22 reactions and 23 genes.
The model file names no subsystems; reactions are grouped by the subsystem or pathway that their identifiers have in BiGG, VMH, KEGG or MetaCyc, so a group may be only a fragment of its pathway.

reaction | equation | compartment | EC | gene rule | PMID
Adenylosuccinate synthase | L-Aspartate + GTP + IMP -> N6-(1,2-Dicarboxyethyl)-AMP + GDP + 2 H+ + Phosphate | cytosol | 6.3.4.4 | WP_044406037.1 | -
Adenylsuccinate lyase | N6-(1,2-Dicarboxyethyl)-AMP <-> AMP + Fumarate | cytosol | 4.3.2.2 | WP_044406112.1 | -
Adenylosuccinate lyase | (S)-2-[5-Amino-1-(5-phospho-D-ribosyl)imidazole-4-carboxamido]succinate <-> 5-Amino-1-(5-Phospho-D-ribosyl)imidazole-4-carboxamide + Fumarate | cytosol | 4.3.2.2 | WP_044406112.1 | -
Phosphoribosylaminoimidazolecarboxamide formyltransferase | 10-Formyltetrahydrofolate + 5-Amino-1-(5-Phospho-D-ribosyl)imidazole-4-carboxamide <-> 5-Formamido-1-(5-phospho-D-ribosyl)imidazole-4-carboxamide + 5,6,7,8-Tetrahydrofolate | cytosol | 2.1.2.3 | WP_044414501.1 | -
IMP cyclohydrolase | H2O + IMP <-> 5-Formamido-1-(5-phospho-D-ribosyl)imidazole-4-carboxamide | cytosol | 3.5.4.10 | WP_044414501.1 | -
Phosphoribosylglycinamide formyltransferase | 10-Formyltetrahydrofolate + N1-(5-Phospho-D-ribosyl)glycinamide <-> N2-Formyl-N1-(5-phospho-D-ribosyl)glycinamide + H+ + 5,6,7,8-Tetrahydrofolate | cytosol | 2.1.2.2 | WP_080901019.1 | -
Phosphoribosylformylglycinamidine synthase | ATP + N2-Formyl-N1-(5-phospho-D-ribosyl)glycinamide + L-Glutamine + H2O -> ADP + 2-(Formamido)-N1-(5-phospho-D-ribosyl)acetamidine + L-Glutamate + H+ + Phosphate | cytosol | 6.3.5.3 | WP_044410250.1 or WP_044414534.1 | -
Phosphoribosylaminoimidazole synthase | ATP + 2-(Formamido)-N1-(5-phospho-D-ribosyl)acetamidine -> ADP + 5-amino-1-(5-phospho-D-ribosyl)imidazole + 2 H+ + Phosphate | cytosol | 6.3.3.1 | WP_044410851.1 | -
Phosphoribosylaminoimidazole carboxylase | 5-amino-1-(5-phospho-D-ribosyl)imidazole + ATP + Bicarbonate -> 5-phosphoribosyl-5-carboxyaminoimidazole + ADP + H+ + Phosphate | cytosol | 6.3.4.18 | - | -
Phosphoribosylaminoimidazole carboxylase (mutase rxn) | 5-amino-1-(5-phospho-D-ribosyl)imidazole-4-carboxylate <-> 5-phosphoribosyl-5-carboxyaminoimidazole | cytosol | 5.4.99.18 | WP_044407670.1 | -
Aspartate carbamoyltransferase | L-Aspartate + Carbamoyl phosphate -> N-Carbamoyl-L-aspartate + H+ + Phosphate | cytosol | 2.1.3.2 | WP_044412920.1 | -
Dihydroorotase | (S)-Dihydroorotate + H2O <-> N-Carbamoyl-L-aspartate + H+ | cytosol | 3.5.2.3 | WP_044408753.1 or WP_044412923.1 | -
CTP synthase (glutamine) | ATP + L-Glutamine + H2O + UTP -> ADP + CTP + L-Glutamate + 2 H+ + Phosphate | cytosol | 6.3.4.2 | WP_044410193.1 | -
Dihydoorotic acid dehydrogenase (quinone8) | (S)-Dihydroorotate + Ubiquinone-8 -> Orotate + Ubiquinol-8 | cytosol | - | - | -
Orotate phosphoribosyltransferase | Orotidine 5'-phosphate + Diphosphate <-> Orotate + 5-Phospho-alpha-D-ribose 1-diphosphate | cytosol | 2.4.2.10 | WP_044407023.1 | -
Glutamine phosphoribosyldiphosphate amidotransferase | L-Glutamine + H2O + 5-Phospho-alpha-D-ribose 1-diphosphate -> L-Glutamate + Diphosphate + 5-Phospho-beta-D-ribosylamine | cytosol | 2.4.2.14 | WP_044409603.1 or WP_044412213.1 | -
Phosphoribosylglycinamide synthase | ATP + Glycine + 5-Phospho-beta-D-ribosylamine <-> ADP + N1-(5-Phospho-D-ribosyl)glycinamide + H+ + Phosphate | cytosol | 6.3.4.13 | WP_044410851.1 | -
IMP dehydrogenase | H2O + IMP + NAD+ -> H+ + NADH + Xanthosine 5'-phosphate | cytosol | 1.1.1.205 | WP_044404274.1 or WP_044414817.1 | -
GMP synthase | ATP + Ammonium + Xanthosine 5'-phosphate -> AMP + GMP + 2 H+ + Diphosphate | cytosol | 6.3.5.2 | WP_044414805.1 or WP_080901076.1 | -
GMP synthase | ATP + L-Glutamine + H2O + Xanthosine 5'-phosphate -> AMP + L-Glutamate + GMP + 2 H+ + Diphosphate | cytosol | 6.3.5.2 | WP_044414805.1 or WP_080901076.1 | -
Orotidine-5'-phosphate decarboxylase | H+ + Orotidine 5'-phosphate -> CO2 + UMP | cytosol | 4.1.1.23 | WP_044419110.1 | -
Phosphoribosylaminoimidazolesuccinocarboxamide synthase | 5-amino-1-(5-phospho-D-ribosyl)imidazole-4-carboxylate + L-Aspartate + ATP -> (S)-2-[5-Amino-1-(5-phospho-D-ribosyl)imidazole-4-carboxamido]succinate + ADP + H+ + Phosphate | cytosol | 6.3.2.6 | WP_044410473.1 or WP_044414531.1 or WP_044415235.1 | -

Genes: WP_044406112.1, WP_044406037.1, WP_044414501.1, WP_044407670.1, WP_044412920.1, WP_044410193.1, WP_044408753.1, WP_044412923.1, WP_080901019.1, WP_044409603.1, WP_044412213.1, WP_044414805.1, WP_080901076.1, WP_044404274.1, WP_044414817.1, WP_044419110.1, WP_044407023.1, WP_044410851.1, WP_044410473.1, WP_044414531.1, WP_044415235.1, WP_044410250.1, WP_044414534.1